Klippel-Feil syndrome 2
Mus musculus, Rat Genome Database disease ontology annotations

A Klippel-Feil syndrome that has material basis in homozygous mutation in the MEOX1 gene on chromosome 17q21.

Identifier: DOID:0080590
Synonyms: KFS2; Klippel-Feil syndrome 2, autosomal recessive; MEOX1-RELATED CONDITION
Parent terms: is a autosomal recessive disease; is a Klippel-Feil syndrome
Evidence codes: ISO sequence orthology

Genes annotated directly (1):
- Meox1 (mesenchyme homeobox 1): ISO from OMIM; ISO from ClinVar PMID:25741868
